A KEGG organism pathway
Organism: Fulvitalea axinellae (Prokaryotes > Bacteria > Bacteroidota > Fulvitalea)
Genes are placed on KEGG's reference pathway by orthology. The organism may not use every step.

Genes:
* dfrA_2 (FUAX_36760): dihydrofolate reductase [K00287; EC 1.5.1.3]
* metH (FUAX_26080): methionine synthase [K00548; EC 2.1.1.13]
* thyA (FUAX_30680): thymidylate synthase [K00560; EC 2.1.1.45]
* glyA (FUAX_37030): serine hydroxymethyltransferase [K00600; EC 2.1.2.1]
* ygfA (FUAX_11460): 5-formyltetrahydrofolate cyclo-ligase [K01934; EC 6.3.3.2]

The pathway described above: Folate transport and metabolism - Fulvitalea axinellae
KEGG pathway fax04981
Class: Organismal Systems > Digestive system
